Citrate cycle (TCA cycle) in Candidatus Nitrosopumilus sp. AR2
Subsystem of Path2Models BMID000000142606, a genome-scale metabolic model of Candidatus Nitrosopumilus sp. AR2. It holds 21 reactions and 15 genes.
The model assigns no subsystems; reactions are grouped by the KEGG pathway of their KEGG reaction, so a group may be only a fragment of its pathway. Arrows are two-way because the pipeline did not curate directions.

1. oxalosuccinate carboxy-lyase (2-oxoglutarate-forming), EC 1.1.1.41, 1.1.1.42, 4.1.1.-
   H(+) + oxalatosuccinate(3-) <-> CO(2) + 2-oxoglutarate  (intracellular)
   Genes: NSED_RS07540 [NSED_07510]

2. 2-oxoglutarate:ferredoxin oxidoreductase (decarboxylating), EC 1.2.7.3
   2 H(+) + CO(2) + 2 reduced ferredoxin + succinyl-CoA(5-) <-> CoA + 2 oxidized ferredoxin + 2-oxoglutarate  (intracellular)
   Genes: NSED_RS02200 [NSED_02150] or NSED_RS02205 [NSED_02155]

3. Isocitrate:NAD+ oxidoreductase (decarboxylating), EC 1.1.1.286, 1.1.1.41
   NAD(+) + isocitrate(3-) <-> NADH(2-) + CO(2) + 2-oxoglutarate  (intracellular)
   Genes: NSED_RS07540 [NSED_07510]

4. R00621, EC 1.2.4.2
   2 H(+) + 2-oxoglutarate + Thiamine diphosphate <-> CO(2) + 3-Carboxy-1-hydroxypropyl-ThPP  (intracellular)
   Genes: NSED_RS02200 [NSED_02150] or NSED_RS02205 [NSED_02155]

5. R03316, EC 1.2.4.2
   [Dihydrolipoyllysine-residue succinyltransferase] S-succinyldihydrolipoyllysine + Thiamine diphosphate <-> 3-Carboxy-1-hydroxypropyl-ThPP + Enzyme N6-(lipoyl)lysine  (intracellular)
   Genes: NSED_RS02200 [NSED_02150] or NSED_RS02205 [NSED_02155]

6. enzyme N6-(dihydrolipoyl)lysine:NAD+ oxidoreductase, EC 1.8.1.4
   H(+) + NADH(2-) + Enzyme N6-(lipoyl)lysine <-> dihydrolipoylprotein + NAD(+)  (intracellular)
   Genes: NSED_RS02200 [NSED_02150] or NSED_RS02205 [NSED_02155]

7. succinyl-CoA:enzyme N6-(dihydrolipoyl)lysine S-succinyltransferase, EC 2.3.1.61
   dihydrolipoylprotein + succinyl-CoA(5-) <-> CoA + [Dihydrolipoyllysine-residue succinyltransferase] S-succinyldihydrolipoyllysine  (intracellular)
   Genes: NSED_RS02200 [NSED_02150] or NSED_RS02205 [NSED_02155]

8. (S)-malate:NAD+ oxidoreductase, EC 1.1.1.299, 1.1.1.37, 1.1.1.38
   H(+) + NADH(2-) + oxaloacetate <-> NAD(+) + (S)-malate  (intracellular)
   Genes: NSED_RS01665 [NSED_01625]

9. ATP:oxaloacetate carboxy-lyase (transphosphorylating;phosphoenolpyruvate-forming), EC 4.1.1.49
   CO(2) + ADP + phosphoenolpyruvate <-> ATP + oxaloacetate  (intracellular)
   Genes: pckA [NSED_01890]

10. acetyl-CoA:oxaloacetate C-acetyltransferase (thioester-hydrolysing), EC 2.3.3.1, 2.3.3.3, 4.1.3.7
   H2O + acetyl-CoA(4-) + oxaloacetate <-> H(+) + CoA + citrate  (intracellular)
   Genes: NSED_RS06445 [NSED_06385]

11. citrate hydro-lyase (cis-aconitate-forming), EC 4.2.1.3, 4.2.1.4
   H2O + cis-aconitate(3-) <-> citrate  (intracellular)
   Genes: NSED_RS08195 [NSED_08165]

12. acetyl-CoA:oxaloacetate C-acetyltransferase [(pro-S)-carboxymethyl-forming, ADP-phosphorylating], EC 2.3.3.8, 4.1.3.6
   CoA + citrate + ATP <-> acetyl-CoA(4-) + oxaloacetate + ADP + phosphate  (intracellular)
   Genes: NSED_RS06445 [NSED_06385]

13. GTP:oxaloacetate carboxy-lyase (adding GTP;phosphoenolpyruvate-forming), EC 4.1.1.32
   H(+) + oxaloacetate + GTP <-> CO(2) + GDP(2-) + phosphoenolpyruvate  (intracellular)
   Genes: pckA [NSED_01890]

14. pyruvate:thiamin diphosphate acetaldehydetransferase (decarboxylating), EC 1.2.4.1, 2.2.1.6, 4.1.1.1
   H(+) + H(+) + pyruvate + Thiamine diphosphate <-> CO(2) + 2-Hydroxyethyl-ThPP  (intracellular)
   Genes: ilvN [NSED_06265] or ilvB [NSED_06270]

15. ITP:oxaloacetate carboxy-lyase (adding ITP; phosphoenolpyruvate-forming), EC 4.1.1.32, 4.1.1.49
   H(+) + CO(2) + phosphoenolpyruvate + IDP <-> ITP(3-) + oxaloacetate  (intracellular)
   Genes: pckA [NSED_01890]

16. Succinate:CoA ligase (IDP-forming), EC 6.2.1.4
   H(+) + phosphate + IDP + succinyl-CoA(5-) <-> CoA + succinate(2-) + ITP(3-)  (intracellular)
   Genes: NSED_RS06570 [NSED_06505] or NSED_RS06575 [NSED_06510]

17. Succinate:CoA ligase (ADP-forming), EC 6.2.1.4, 6.2.1.5
   ADP + phosphate + succinyl-CoA(5-) <-> CoA + succinate(2-) + ATP  (intracellular)
   Genes: NSED_RS06570 [NSED_06505] or NSED_RS06575 [NSED_06510]

18. Succinate:CoA ligase (GDP-forming), EC 6.2.1.4
   H(+) + CoA + succinate(2-) + GTP <-> GDP(2-) + phosphate + succinyl-CoA(5-)  (intracellular)
   Genes: NSED_RS06570 [NSED_06505] or NSED_RS06575 [NSED_06510]

19. Succinate:ubiquinone oxidoreductase, EC 1.3.5.1
   succinate(2-) + Ubiquinone <-> Ubiquinol + fumarate(2-)  (intracellular)
   Genes: NSED_RS01200 [NSED_01190] or NSED_RS01205 [NSED_01195] or NSED_RS01210 [NSED_01200] or NSED_RS01215 [NSED_01205]

20. Isocitrate:NADP+ oxidoreductase, EC 1.1.1.42
   H(+) + oxalatosuccinate(3-) + NADPH <-> NADP(+) + isocitrate(3-)  (intracellular)
   Genes: NSED_RS07540 [NSED_07510]

21. isocitrate hydro-lyase (cis-aconitate-forming), EC 4.2.1.3
   H2O + cis-aconitate(3-) <-> isocitrate(3-)  (intracellular)
   Genes: NSED_RS08195 [NSED_08165]